A KEGG organism pathway
Organism: Leuconostoc kimchii (Prokaryotes > Bacteria > Bacilli > Leuconostoc)
Genes are placed on KEGG's reference pathway by orthology. The organism may not use every step.
Only part of this genome's gene assignments is listed here.

Reactions
  L-Asparagine => L-Aspartate. L-Asparagine + H2O <=> L-Aspartate + Ammonia (R00485, EC 3.5.1.1). Catalysed by L-asparaginase: LKI_09885.
  Glycine <=> L-Serine. 5,10-Methylenetetrahydrofolate + Glycine + H2O <=> Tetrahydrofolate + L-Serine (R00945, EC 2.1.2.1). Catalysed by glycine hydroxymethyltransferase: LKI_09910.

The pathway described above: Cyanoamino acid metabolism - Leuconostoc kimchii
KEGG pathway lki00460
Class: Metabolism > Metabolism of other amino acids
